Menaquinone biosynthesis in Allomeiothermus silvanus DSM 9946

Genome GCF_000092125.1 (Deinococcota); 6 of 12 orthologous groups present.

- MenH, 2-succinyl-6-hydroxy-2,4-cyclohexadiene-1-carboxylate synthase (COG0596; EC 4.2.99.20): MESIL_RS01025 (WP_013156750.1, 254 aa), MESIL_RS01030 (WP_013156751.1, 251 aa), MESIL_RS01780 (WP_013156898.1, 308 aa), MESIL_RS04205 (WP_013157325.1, 287 aa), MESIL_RS10705 (WP_013158548.1, 356 aa), MESIL_RS11705 (WP_013158731.1, 270 aa), MESIL_RS13295 (WP_013159040.1, 268 aa), MESIL_RS17725 (WP_041653874.1, 266 aa), MESIL_RS18580 (WP_148225948.1, 244 aa)
  5-enolpyruvoyl-6-hydroxy-2-succinyl-cyclohex-3-ene-1-carboxylate = (1R,6R)-6-hydroxy-2-succinyl-cyclohexa-2,4-diene-1-carboxylate + pyruvate
- MenE/FadK, O-succinylbenzoic acid-CoA ligase (COG0318; EC 6.2.1.26): MESIL_RS00480 (WP_013156647.1, 544 aa), MESIL_RS08010 (WP_013158044.1, 559 aa), MESIL_RS11700 (WP_013158730.1, 496 aa)
  2-succinylbenzoate + ATP + CoA = 2-succinylbenzoyl-CoA + AMP + diphosphate
- FadM, 1,4-dihydroxy-2-naphthoyl-CoA hydrolase (COG0824; EC 3.1.2.28): MESIL_RS00485 (WP_013156648.1, 136 aa), MESIL_RS03105 (WP_245393722.1, 83 aa), MESIL_RS11175 (WP_013158634.1, 135 aa), MESIL_RS13275 (WP_013159037.1, 137 aa)
  1,4-dihydroxy-2-naphthoyl-CoA + H2O = 1,4-dihydroxy-2-naphthoate + CoA + H(+)
- MqnA, Chorismate dehydratase (COG1427; EC 4.2.1.151): MESIL_RS07660 (WP_013157979.1, 271 aa)
  chorismate = 3-[(1-carboxyvinyl)-oxy]benzoate + H2O
- MtnN, Futalosine hydrolase (COG0775; EC 3.2.2.26): MESIL_RS03900 (WP_041653000.1, 227 aa), MESIL_RS06335 (WP_013157723.1, 223 aa)
  futalosine + H2O = dehypoxanthine futalosine + hypoxanthine
- MqnD, 1,4-dihydroxy-6-naphtoate synthase (COG2107; EC 4.1.-.-): MESIL_RS14250 (WP_013159210.1, 280 aa)
Not found in this genome: MenF (COG1169), MenD (COG1165), MenC (COG1441), MenB (COG0447), MenA (COG1575), Add (COG1816)
